Aqcoe3G421300 targets
Aquilegia coerulea, PlantRegMap

Method: promoter scan with the factor's binding motif, no further support

Genes with the motif in their promoter (443):
Aqcoe0008s0018, Aqcoe1G438900, Aqcoe7G128400, Aqcoe3G112300, Aqcoe2G129200, Aqcoe5G331700, Aqcoe7G222400, Aqcoe1G417300, Aqcoe5G371600, Aqcoe7G373100, Aqcoe1G319000, Aqcoe3G376300, Aqcoe7G056300, Aqcoe7G016600, Aqcoe1G218100, Aqcoe1G211500, Aqcoe6G258100, Aqcoe5G315300, Aqcoe7G245800, Aqcoe7G185900, Aqcoe2G087300, Aqcoe3G280400, Aqcoe7G440600, Aqcoe6G204200, Aqcoe2G255300,
Aqcoe3G125100, Aqcoe2G127300, Aqcoe2G217700, Aqcoe6G096300, Aqcoe2G142900, Aqcoe5G170800, Aqcoe3G248100, Aqcoe3G173000, Aqcoe2G241400, Aqcoe4G025100, Aqcoe0077s0001, Aqcoe3G136700, Aqcoe6G180900, Aqcoe3G314600, Aqcoe2G135500, Aqcoe7G432500, Aqcoe2G280900, Aqcoe7G051600, Aqcoe3G244400, Aqcoe6G309800, Aqcoe7G136700, Aqcoe2G339100, Aqcoe7G247400, Aqcoe2G306600, Aqcoe5G383600,
Aqcoe1G064200, Aqcoe7G292700, Aqcoe7G154100, Aqcoe3G059300, Aqcoe3G439000, Aqcoe1G452600, Aqcoe2G236300, Aqcoe2G230300, Aqcoe4G212800, Aqcoe7G047700, Aqcoe5G026100, Aqcoe3G375200, Aqcoe7G061700, Aqcoe6G213000, Aqcoe4G093000, Aqcoe3G324200, Aqcoe5G049500, Aqcoe2G068900, Aqcoe7G219000, Aqcoe4G234100, Aqcoe5G187900, Aqcoe1G236800, Aqcoe5G053900, Aqcoe2G061900, Aqcoe1G462900,
Aqcoe2G226200, Aqcoe1G059700, Aqcoe2G007100, Aqcoe6G301900, Aqcoe1G006500, Aqcoe5G193200, Aqcoe5G200500, Aqcoe7G090500, Aqcoe5G156100, Aqcoe7G212800, Aqcoe1155s0001, Aqcoe3G417500, Aqcoe2G006500, Aqcoe7G415500, Aqcoe2G193400, Aqcoe5G362100, Aqcoe5G033800, Aqcoe7G268400, Aqcoe3G276900, Aqcoe2G056600, Aqcoe3G417300, Aqcoe1G028800, Aqcoe1G408100, Aqcoe2G182000, Aqcoe5G362000,
Aqcoe1G018700, Aqcoe7G274300, Aqcoe7G102000, Aqcoe2G360500, Aqcoe2G116900, Aqcoe4G016400, Aqcoe3G205700, Aqcoe1G076800, Aqcoe6G140600, Aqcoe7G315400, Aqcoe2G373300, Aqcoe7G247700, Aqcoe3G400100, Aqcoe2G044400, Aqcoe2G389700, Aqcoe1G328300, Aqcoe4G121600, Aqcoe2G005600, Aqcoe2G007200, Aqcoe6G069600, Aqcoe2G342900, Aqcoe3G274200, Aqcoe1G187700, Aqcoe6G096100, Aqcoe7G107700,
Aqcoe6G036700, Aqcoe5G456800, Aqcoe6G005900, Aqcoe3G145700, Aqcoe3G166300, Aqcoe7G133100, Aqcoe6G016900, Aqcoe6G323400, Aqcoe2G327700, Aqcoe1G110800, Aqcoe2G352400, Aqcoe5G191700, Aqcoe5G361600, Aqcoe0018s0010, Aqcoe2G219400, Aqcoe2G075800, Aqcoe2G389600, Aqcoe1G279000, Aqcoe1G253700, Aqcoe5G071700, Aqcoe5G463900, Aqcoe5G457600, Aqcoe1G440700, Aqcoe3G437600, Aqcoe7G305200,
Aqcoe5G206800, Aqcoe5G410200, Aqcoe1G138300, Aqcoe3G368400, Aqcoe3G038700, Aqcoe1G133800, Aqcoe1G210500, Aqcoe5G038400, Aqcoe3G249200, Aqcoe1G097700, Aqcoe6G196600, Aqcoe6G048700, Aqcoe4G243100, Aqcoe7G200300, Aqcoe2G278300, Aqcoe1G138400, Aqcoe6G323300, Aqcoe0175s0003, Aqcoe3G267300, Aqcoe7G075500, Aqcoe7G423700, Aqcoe4G295700, Aqcoe6G186800, Aqcoe1G413200, Aqcoe2G324900,
Aqcoe5G206700, Aqcoe2G033300, Aqcoe5G067200, Aqcoe6G299700, Aqcoe4G103500, Aqcoe2G001000, Aqcoe5G248900, Aqcoe1G059800, Aqcoe7G172600, Aqcoe4G232700, Aqcoe6G058300, Aqcoe1G334600, Aqcoe7G274100, Aqcoe7G069700, Aqcoe0008s0012, Aqcoe6G118200, Aqcoe4G038400, Aqcoe5G425400, Aqcoe2G134500, Aqcoe6G076800, Aqcoe3G433300, Aqcoe7G286400, Aqcoe7G198500, Aqcoe7G403200, Aqcoe5G390800,
Aqcoe3G220600, Aqcoe6G209700, Aqcoe1G384800, Aqcoe1G105400, Aqcoe7G337100, Aqcoe1G224500, Aqcoe2G227000, Aqcoe6G130900, Aqcoe7G356100, Aqcoe1G248200, Aqcoe2G143700, Aqcoe1G243800, Aqcoe4G201300, Aqcoe5G151900, Aqcoe7G379000, Aqcoe2G330900, Aqcoe3G304300, Aqcoe7G229400, Aqcoe7G387500, Aqcoe7G341000, Aqcoe4G291400, Aqcoe3G311800, Aqcoe6G099000, Aqcoe2G095900, Aqcoe7G123300,
Aqcoe1G165800, Aqcoe5G153200, Aqcoe3G361700, Aqcoe1G204700, Aqcoe7G176800, Aqcoe7G307000, Aqcoe1G359800, Aqcoe3G295300, Aqcoe4G038200, Aqcoe2G109800, Aqcoe7G141100, Aqcoe3G259400, Aqcoe1G275500, Aqcoe6G051200, Aqcoe1G447600, Aqcoe5G250800, Aqcoe4G109600, Aqcoe2G303000, Aqcoe5G080900, Aqcoe3G316000, Aqcoe7G361500, Aqcoe7G362400, Aqcoe6G081800, Aqcoe4G243800, Aqcoe5G176500,
Aqcoe4G183400, Aqcoe1G239000, Aqcoe1G366200, Aqcoe1379s0001, Aqcoe4G088600, Aqcoe7G106200, Aqcoe5G407200, Aqcoe2G327900, Aqcoe7G368800, Aqcoe2G212400, Aqcoe3G216100, Aqcoe7G271500, Aqcoe2G013200, Aqcoe6G207500, Aqcoe1G305600, Aqcoe7G231700, Aqcoe3G350200, Aqcoe3G047900, Aqcoe7G284100, Aqcoe2G273200, Aqcoe1G248300, Aqcoe5G013700, Aqcoe5G315400, Aqcoe7G285800, Aqcoe3G414100,
Aqcoe6G246700, Aqcoe6G319100, Aqcoe1G305200, Aqcoe2G344900, Aqcoe5G355100, Aqcoe1G432200, Aqcoe5G064300, Aqcoe7G312900, Aqcoe1G402600, Aqcoe2G129900, Aqcoe1G333200, Aqcoe1G337200, Aqcoe1G319100, Aqcoe5G367600, Aqcoe4G046700, Aqcoe7G289900, Aqcoe2G097700, Aqcoe3G169000, Aqcoe5G145600, Aqcoe6G072600, Aqcoe6G108000, Aqcoe4G029100, Aqcoe6G014500, Aqcoe5G411100, Aqcoe5G437900,
Aqcoe7G164500, Aqcoe4G278500, Aqcoe1G302400, Aqcoe4G000200, Aqcoe1G336700, Aqcoe1G192000, Aqcoe5G434300, Aqcoe5G235800, Aqcoe3G087900, Aqcoe1G355800, Aqcoe1G365500, Aqcoe2G259100, Aqcoe2G254300, Aqcoe2G126000, Aqcoe5G419500, Aqcoe3G100100, Aqcoe2G141400, Aqcoe2G383600, Aqcoe6G225100, Aqcoe2G344800, Aqcoe2G384500, Aqcoe2G200600, Aqcoe6G058200, Aqcoe2G218500, Aqcoe2G057300,
Aqcoe2G331400, Aqcoe3G267200, Aqcoe7G263400, Aqcoe5G215800, Aqcoe4G261200, Aqcoe5G019700, Aqcoe1G060500, Aqcoe5G375000, Aqcoe1G472000, Aqcoe1G383100, Aqcoe2G281700, Aqcoe2G216500, Aqcoe7G309400, Aqcoe5G219500, Aqcoe4G247800, Aqcoe5G204000, Aqcoe3G368500, Aqcoe7G024800, Aqcoe2G221800, Aqcoe4G292800, Aqcoe7G357000, Aqcoe2G108600, Aqcoe0008s0017, Aqcoe6G316500, Aqcoe2G146200,
Aqcoe4G136600, Aqcoe4G243300, Aqcoe1G445800, Aqcoe1G337100, Aqcoe7G305600, Aqcoe2G125700, Aqcoe1G157200, Aqcoe1G129200, Aqcoe6G094600, Aqcoe7G294900, Aqcoe2G361500, Aqcoe3G000800, Aqcoe3G171200, Aqcoe4G215800, Aqcoe7G400600, Aqcoe1G174800, Aqcoe4G122100, Aqcoe2G053100, Aqcoe1G082800, Aqcoe3G411300, Aqcoe7G046000, Aqcoe4G188800, Aqcoe4G120200, Aqcoe3G030700, Aqcoe6G182600,
Aqcoe5G442300, Aqcoe5G451400, Aqcoe3G417200, Aqcoe2G263400, Aqcoe5G038500, Aqcoe1G215100, Aqcoe2G276600, Aqcoe1G267300, Aqcoe6G190900, Aqcoe6G196800, Aqcoe6G106000, Aqcoe7G415600, Aqcoe2G319700, Aqcoe7G125300, Aqcoe6G295600, Aqcoe4G013500, Aqcoe3G053200, Aqcoe3G158100, Aqcoe1G120800, Aqcoe2G361600, Aqcoe4G109900, Aqcoe6G108700, Aqcoe1G460900, Aqcoe6G163600, Aqcoe7G223000,
Aqcoe2G282600, Aqcoe2G131700, Aqcoe6G148800, Aqcoe7G347300, Aqcoe4G244500, Aqcoe1G273200, Aqcoe4G137400, Aqcoe5G044000, Aqcoe1G223700, Aqcoe5G160100, Aqcoe7G313600, Aqcoe3G034500, Aqcoe6G027400, Aqcoe1G050300, Aqcoe1G163700, Aqcoe1G359400, Aqcoe1G347900, Aqcoe3G149900, Aqcoe7G310100, Aqcoe1G457800, Aqcoe1G199000, Aqcoe0300s0001, Aqcoe3G237100, Aqcoe7G338700, Aqcoe6G044900,
Aqcoe7G137900, Aqcoe1G322300, Aqcoe7G369200, Aqcoe5G216100, Aqcoe5G095700, Aqcoe3G292900, Aqcoe6G293700, Aqcoe1G081200, Aqcoe7G056200, Aqcoe1G236700, Aqcoe7G395200, Aqcoe5G441800, Aqcoe1G413300, Aqcoe6G063300, Aqcoe2G210600, Aqcoe3G130600, Aqcoe1G337400, Aqcoe5G216900
